Pathway: Protein export - Stutzerimonas kunmingensis
KEGG pathway pkg03060
Organism: Stutzerimonas kunmingensis (Prokaryotes > Bacteria > other Gammaproteobacteria > Stutzerimonas)
The steps and any description are KEGG's general ones. This genome's genes are matched to them by orthology.
Class: Genetic Information Processing > Folding, sorting and degradation

[Genes]
- secY (LW136_18685): preprotein translocase subunit SecY [K03076]
- secE (LW136_18850): preprotein translocase subunit SecE [K03073]
- secG (LW136_04675): preprotein translocase subunit SecG [K03075]
- secD (LW136_05955): protein translocase subunit SecD [K03072]
- secF (LW136_05960): protein translocase subunit SecF [K03074]
- yajC (LW136_05950): preprotein translocase subunit YajC [K03210]
- yidC (LW136_22725): membrane protein insertase YidC [K03217]
- secA (LW136_05395): preprotein translocase subunit SecA [K03070; EC 7.4.2.8]
- secB (LW136_00890): protein-export chaperone SecB [K03071]
- ffh (LW136_16330): signal recognition particle protein [K03106; EC 3.6.5.4]
- ffs (LW136_14195): signal recognition particle sRNA small type [K01983]
- ftsY (LW136_01345): signal recognition particle-docking protein FtsY [K03110]
- tatA (LW136_03585): twin-arginine translocase TatA/TatE family subunit [K03116]
- tatA (LW136_20575): twin-arginine translocase TatA/TatE family subunit [K03116]
- tatB (LW136_20580): Sec-independent protein translocase protein TatB [K03117]
- tatC (LW136_20585): twin-arginine translocase subunit TatC [K03118]
- lepB (LW136_06960): signal peptidase I [K03100; EC 3.4.21.89]
- lspA (LW136_04130): signal peptidase II [K03101; EC 3.4.23.36]
- lspA (LW136_17460): signal peptidase II [K03101; EC 3.4.23.36]
